# Vesicle trafficking > post-Golgi trafficking > vesicle tethering > TRAPP-II complex-specific components > component TRAPPC13

Organism: Oryza brachyantha
Source: MapMan bin assignment (PLAZA 5.0)

Genes assigned to this bin (1):
- OB10G21800

Identifier: 22.3.4.6.4
Parent bin: Vesicle trafficking > post-Golgi trafficking > vesicle tethering > TRAPP-II complex-specific components
